Organism: Calidifontibacillus erzurumensis. Proteins placed by automatic annotation (unreviewed entries).

Sub-pathway: 1-deoxy-D-xylulose 5-phosphate from D-glyceraldehyde 3-phosphate and pyruvate
Step 1 of 1: 1-deoxy-D-xylulose-5-phosphate synthase (EC 2.2.1.7). Genes: dxs (HR057_01305, A0A8J8KA33)
  D-glyceraldehyde 3-phosphate + pyruvate + H(+) = 1-deoxy-D-xylulose 5-phosphate + CO2 [RHEA:12605]

Pathway: 1-deoxy-D-xylulose 5-phosphate biosynthesis (metabolic intermediate biosynthesis) in Calidifontibacillus erzurumensis.
